Organism: Micromonas commoda
Source: MapMan bin assignment (PLAZA 5.0)

ER export (17):
MCO01G427 MCO01G512 MCO01G513 MCO02G136 MCO02G268 MCO02G356 MCO03G231 MCO07G641 MCO10G324 MCO11G602 MCO12G265 MCO13G591 MCO14G457 MCO14G524 MCO14G536 MCO15G626 MCO16G564

Golgi-ER retrograde (20):
MCO12G150, MCO08G047, MCO11G236, MCO16G457, MCO13G132, MCO01G160, MCO01G312, MCO15G059, MCO01G230, MCO07G105, MCO15G367, MCO09G360, MCO04G241, MCO01G333, MCO03G158, MCO07G001, MCO07G642, MCO12G021, MCO14G077, MCO01G334

Post-Golgi (86):
MCO01G105, MCO01G139, MCO01G317, MCO01G469, MCO01G708, MCO01G759, MCO01G767, MCO02G125, MCO02G165, MCO02G372, MCO02G444, MCO03G088, MCO03G238, MCO03G372, MCO03G437, MCO04G480, MCO04G483, MCO04G489, MCO04G541, MCO05G084, MCO05G130, MCO05G144, MCO05G277, MCO05G335, MCO05G601,
MCO05G641, MCO05G733, MCO06G224, MCO07G027, MCO07G272, MCO07G298, MCO07G397, MCO07G498, MCO07G548, MCO07G588, MCO08G243, MCO08G247, MCO09G025, MCO09G094, MCO09G191, MCO09G702, MCO09G727, MCO09G744, MCO09G830, MCO10G091, MCO10G228, MCO10G287, MCO11G104, MCO11G172, MCO11G264,
MCO11G440, MCO11G618, MCO11G655, MCO11G699, MCO11G700, MCO11G717, MCO11G755, MCO11G771, MCO11G826, MCO11G829, MCO12G062, MCO12G140, MCO12G219, MCO12G450, MCO13G008, MCO13G211, MCO13G225, MCO13G523, MCO13G545, MCO14G376, MCO15G056, MCO15G081, MCO15G138, MCO15G179, MCO15G228,
MCO15G253, MCO15G266, MCO15G456, MCO15G640, MCO16G164, MCO16G207, MCO16G250, MCO16G352, MCO16G522, MCO16G661, MCO16G695

Endocytic (23):
MCO01G694, MCO01G752, MCO03G124, MCO03G345, MCO04G004, MCO04G272, MCO05G687, MCO07G102, MCO09G289, MCO09G703, MCO11G276, MCO11G484, MCO12G007, MCO12G091, MCO13G027, MCO13G333, MCO13G641, MCO14G274, MCO15G178, MCO15G191, MCO15G696, MCO16G427, MCO16G624

Exocytic (8):
MCO01G262, MCO05G532, MCO08G141, MCO09G435, MCO09G665, MCO10G270, MCO11G044, MCO16G087

MapMan bin: Vesicle trafficking
Identifier: 22
Child terms with annotated genes: Vesicle trafficking > ER export trafficking (17); Vesicle trafficking > Golgi-ER retrograde trafficking (20); Vesicle trafficking > post-Golgi trafficking (86); Vesicle trafficking > endocytic trafficking (23); Vesicle trafficking > exocytic trafficking (8)
